A KEGG organism pathway
Organism: Cellulomonas dongxiuzhuiae (Prokaryotes > Bacteria > Actinomycetota > Cellulomonas)
Derived from the reference map by orthology, which does not show that the pathway is active here.
Only part of this genome's gene assignments is listed here.

Reactions
- UDP-N-acetyl-alpha-D-glucosamine => UDP-N-acetyl-3-(1-carboxyvinyl)-D-glucosamine. Phosphoenolpyruvate + UDP-N-acetyl-alpha-D-glucosamine <=> UDP-N-acetyl-3-(1-carboxyvinyl)-D-glucosamine + Orthophosphate (R00660, EC 2.5.1.7). Catalysed by UDP-N-acetylglucosamine 1-carboxyvinyltransferase: murA (KKR89_11605).
- UDP-N-acetyl-3-(1-carboxyvinyl)-D-glucosamine => UDP-N-acetylmuramate. UDP-N-acetylmuramate + NAD+ <=> UDP-N-acetyl-3-(1-carboxyvinyl)-D-glucosamine + NADH + H+ (R03191, EC 1.3.1.98). Catalysed by UDP-N-acetylmuramate dehydrogenase: KKR89_13310.
- UDP-N-acetylmuramoyl-L-alanine => UDP-N-acetylmuramoyl-L-alanyl-D-glutamate. ATP + UDP-N-acetylmuramoyl-L-alanine + D-Glutamate <=> ADP + Orthophosphate + UDP-N-acetylmuramoyl-L-alanyl-D-glutamate (R02783, EC 6.3.2.9). Catalysed by UDP-N-acetylmuramoylalanine--D-glutamate ligase: KKR89_07765.
- UDP-N-acetylmuramoyl-L-alanyl-gamma-D-glutamyl-L-lysine + D-Alanyl-D-alanine => UDPMurNAc(oyl-L-Ala-D-gamma-Glu-L-Lys-D-Ala-D-Ala). ATP + UDP-N-acetylmuramoyl-L-alanyl-gamma-D-glutamyl-L-lysine + D-Alanyl-D-alanine <=> ADP + Orthophosphate + UDPMurNAc(oyl-L-Ala-D-gamma-Glu-L-Lys-D-Ala-D-Ala) (R04573, EC 6.3.2.10). Catalysed by UDP-N-acetylmuramoyl-tripeptide--D-alanyl-D-alanine ligase: KKR89_07755.
- UDPMurNAc(oyl-L-Ala-D-gamma-Glu-L-Lys-D-Ala-D-Ala) + di-trans,poly-cis-Undecaprenyl phosphate => MurAc(oyl-L-Ala-D-gamma-Glu-L-Lys-D-Ala-D-Ala)-diphospho-undecaprenol. UDPMurNAc(oyl-L-Ala-D-gamma-Glu-L-Lys-D-Ala-D-Ala) + di-trans,poly-cis-Undecaprenyl phosphate <=> UMP + MurAc(oyl-L-Ala-D-gamma-Glu-L-Lys-D-Ala-D-Ala)-diphospho-undecaprenol (R05629, EC 2.7.8.13). Catalysed by phospho-N-acetylmuramoyl-pentapeptide-transferase: mraY (KKR89_07760).
- UDP-N-acetylmuramoyl-L-alanyl-D-glutamate => UDP-N-acetylmuramoyl-L-alanyl-gamma-D-glutamyl-meso-2,6-diaminopimelate. ATP + UDP-N-acetylmuramoyl-L-alanyl-D-glutamate + meso-2,6-Diaminoheptanedioate <=> ADP + Orthophosphate + UDP-N-acetylmuramoyl-L-alanyl-gamma-D-glutamyl-meso-2,6-diaminopimelate (R02788, EC 6.3.2.13). Catalysed by UDP-N-acetylmuramoyl-L-alanyl-D-glutamate--2,6-diaminopimelate ligase: KKR89_07750.
- UDP-N-acetylmuramoyl-L-alanyl-gamma-D-glutamyl-meso-2,6-diaminopimelate + D-Alanyl-D-alanine => UDP-N-acetylmuramoyl-L-alanyl-D-glutamyl-6-carboxy-L-lysyl-D-alanyl-D-alanine. ATP + UDP-N-acetylmuramoyl-L-alanyl-gamma-D-glutamyl-meso-2,6-diaminopimelate + D-Alanyl-D-alanine <=> ADP + Orthophosphate + UDP-N-acetylmuramoyl-L-alanyl-D-glutamyl-6-carboxy-L-lysyl-D-alanyl-D-alanine (R04617, EC 6.3.2.10). Catalysed by UDP-N-acetylmuramoyl-tripeptide--D-alanyl-D-alanine ligase: KKR89_07755.
- UDP-N-acetylmuramoyl-L-alanyl-D-glutamyl-6-carboxy-L-lysyl-D-alanyl-D-alanine + di-trans,poly-cis-Undecaprenyl phosphate => Undecaprenyl-diphospho-N-acetylmuramoyl-L-alanyl-D-glutamyl-meso-2,6-diaminopimeloyl-D-alanyl-D-alanine. UDP-N-acetylmuramoyl-L-alanyl-D-glutamyl-6-carboxy-L-lysyl-D-alanyl-D-alanine + di-trans,poly-cis-Undecaprenyl phosphate <=> UMP + Undecaprenyl-diphospho-N-acetylmuramoyl-L-alanyl-D-glutamyl-meso-2,6-diaminopimeloyl-D-alanyl-D-alanine (R05630, EC 2.7.8.13). Catalysed by phospho-N-acetylmuramoyl-pentapeptide-transferase: mraY.
- UDP-N-acetyl-3-(1-carboxyvinyl)-D-glucosamine => UDP-N-acetylmuramate. UDP-N-acetylmuramate + NADP+ <=> UDP-N-acetyl-3-(1-carboxyvinyl)-D-glucosamine + NADPH + H+ (R03192, EC 1.3.1.98). Catalysed by UDP-N-acetylmuramate dehydrogenase: KKR89_13310.
- D-Alanine <=> D-Alanyl-D-alanine. ATP + 2 D-Alanine <=> ADP + Orthophosphate + D-Alanyl-D-alanine (R01150, EC 6.3.2.4). Catalysed by D-alanine-D-alanine ligase: KKR89_02705, KKR89_11585.
- trans,trans-Farnesyl diphosphate => di-trans,poly-cis-Undecaprenyl diphosphate. trans,trans-Farnesyl diphosphate + 8 Isopentenyl diphosphate <=> di-trans,poly-cis-Undecaprenyl diphosphate + 8 Diphosphate (R06447, EC 2.5.1.31). Catalysed by undecaprenyl diphosphate synthase: KKR89_11085.
- di-trans,poly-cis-Undecaprenyl diphosphate => di-trans,poly-cis-Undecaprenyl phosphate. di-trans,poly-cis-Undecaprenyl diphosphate + H2O <=> di-trans,poly-cis-Undecaprenyl phosphate + Orthophosphate (R05627, EC 3.6.1.27). Catalysed by undecaprenyl-diphosphatase: KKR89_10175.

Other genes on the map
- KKR89_07745: peptidoglycan glycosyltransferase [K03587; EC 3.4.16.4]
- ftsW (KKR89_07770): putative lipid II flippase FtsW [K03588; EC 2.4.99.28]
- KKR89_00140: penicillin-binding protein 2 [K05364]

The pathway described above: Peptidoglycan biosynthesis - Cellulomonas dongxiuzhuiae
KEGG pathway cdon00550
Class: Metabolism > Glycan biosynthesis and metabolism

Peptidoglycan is a macromolecule made of long aminosugar strands cross-linked by short peptides. It forms the cell wall in bacteria surrounding the cytoplasmic membrane. The glycan strands are typically comprised of repeating N-acetylglucosamine (GlcNAc) and N-acetylmuramic acid (MurNAc) disaccharides. Each MurNAc is linked to a peptide of three to five amino acid residues. Disaccharide subunits are first assembled on the cytoplasmic side of the bacterial membrane on a polyisoprenoid anchor (lipid I and II). Polymerization of disaccharide subunits by transglycosylases and cross-linking of glycan strands by transpeptidases occur on the other side of the membrane. Bacterial cell wall biosynthesis inhibitors form a major class of antibiotics.
